Urea degradation in Campylobacter blaseri

Class: Nitrogen metabolism. Proteins placed by automatic annotation (unreviewed entries).

Sub-pathway: CO(2) and NH(3) from urea (urease route)
Step 1 of 1: urease (EC 3.5.1.5). Genes: ureC (CQ405_07770, A0A2P8QYX9), ureA (CQ405_07760, A0A2P8QYY1), ureB (CQ405_07765, A0A2P8QYZ3)
  urea + 2 H2O + H(+) = hydrogencarbonate + 2 NH4(+) [RHEA:20557]
